# Phytohormone action > gibberellin > biosynthesis > ent-copalyl diphosphate synthase

Organism: Petunia axillaris
Source: MapMan bin assignment (PLAZA 5.0)

Genes assigned to this bin (5):
Peaxi162Scf00009g02720 Peaxi162Scf00045g00824 Peaxi162Scf00045g00916 Peaxi162Scf00641g00419 Peaxi162Scf00783g00226

Identifier: 11.6.1.1
Parent bin: Phytohormone action > gibberellin > biosynthesis
